Propanoate degradation in Agreia pratensis

Class: Organic acid metabolism. Proteins placed by automatic annotation (unreviewed entries).

Member: aconitate hydratase (EC 4.2.1.3). Genes: SAMN06296010_2280 (A0A1X7KAC0)
  citrate = D-threo-isocitrate [RHEA:10336]
Member: methylisocitrate lyase (EC 4.1.3.30). Genes: SAMN06296010_1935 (A0A1X7K1C2)
  (2S,3R)-3-hydroxybutane-1,2,3-tricarboxylate = pyruvate + succinate [RHEA:16809]
Member: 3-isopropylmalate dehydratase (EC 4.2.1.33). Genes: leuC (SAMN06296010_0244, A0A1X7I8M2)
  (2R,3S)-3-isopropylmalate = (2S)-2-isopropylmalate [RHEA:32287]
